# Cell wall organisation > cell wall hydroxycinnamic acids > hydroxycinnamaldehyde dehydrogenase

Organism: Carpinus fangiana
Source: MapMan bin assignment (PLAZA 5.0)

Genes assigned to this bin (3):
- Cfa003272
- Cfa003271
- Cfa003273

Identifier: 21.5.1
Parent bin: Cell wall organisation > cell wall hydroxycinnamic acids
